Jasmonic acid biosynthesis

Organism: Oryza officinalis
Source: Plant Reactome R-OOF-1119332; GO: jasmonic acid biosynthetic process (GO:0009695)

Inferred computationally, by protein orthology, from the curated rice pathway; names of forms and residue numbers follow that pathway's proteins.

Part of: Hormone signaling, transport, and metabolism

Steps in order:

Step 1. Allene-oxide cyclase
12,13(S)-epoxylinolenate => 12-oxo-cis-10,15-phytodienoate
Compartment: cytosol
Catalyst: OfLcomp1484_c0_seq2, allene-oxide cyclase activity (EC 5.3.99.6)
Where:
  12,13(S)-epoxylinolenate = (9Z,13S,15Z)-12,13-epoxyoctadeca-9,11,15-trienoic acid
  12-oxo-cis-10,15-phytodienoate = (15Z)-12-oxophyto-10,15-dienoic acid
Next: step 2

Step 2. 12-oxophytodienoate reductase
NADPH + 12-oxo-cis-10,15-phytodienoate + H+ => NADP+ + 3-oxo-2-(cis-2'-pentenyl)-cyclopentane-1-octanoate
Compartment: cytosol
Catalyst: OfLcomp7524_c0_seq1, 12-oxophytodienoate reductase activity (EC 1.3.1.42)
Where:
  3-oxo-2-(cis-2'-pentenyl)-cyclopentane-1-octanoate = 8-[(1R,2R)-3-oxo-2-{(Z)-pent-2-en-1-yl}cyclopentyl]octanoic acid

Step 3. a phosphatidylcholine+H2O->a 1-acyl-2-lyso-glycerophosphocholine+linolenate
PC + H2O => 1-acylglycerophosphocholine + ALA
Compartment: cytosol
Catalyst: Homologues of phospholipase A2 (LOC_OS03G50030.1), A2-type glycerophospholipase activity (EC 3.1.1.4)
Where:
  PC = 1,2-diacyl-sn-glycero-3-phosphocholine
  ALA = alpha-linolenic acid
  Homologues of phospholipase A2 (LOC_OS03G50030.1) = any of OfLcomp4436_c0_seq2, OfLcomp4436_c0_seq4, OfLcomp38945_c0_seq1
Next: step 4

Step 4. O2+linolenate->13-HPOT
ALA + O2 => 13-HPOT
Compartment: cytosol
Catalyst: Linoleate 13S-lipoxygenase., linoleate 13S-lipoxygenase activity (EC 1.13.11.12)
Where:
  13-HPOT = (9Z,11E,13S,15Z)-13-hydroperoxyoctadeca-9,11,15-trienoic acid
  Linoleate 13S-lipoxygenase. = any of OfLcomp11233_c0_seq1, Homologues of lipoxygenase protein (LOC_OS04G37430.1), Homologues of lipoxygenase (LOC_OS02G10120.1), Homologues of lipozygenase protein (LOC_OS12G37350.1)
  Homologues of lipoxygenase protein (LOC_OS04G37430.1) = any of OfLcomp58094_c0_seq1, OfLcomp307070_c0_seq1, OfLcomp11233_c0_seq2, OfLcomp88637_c0_seq1
  Homologues of lipoxygenase (LOC_OS02G10120.1) = any of OfLcomp34_c0_seq1, OfLcomp19185_c0_seq2, OfLcomp19185_c0_seq1
  Homologues of lipozygenase protein (LOC_OS12G37350.1) = any of OfLcomp2074_c0_seq5, OfLcomp578_c1_seq1, OfLcomp31472_c0_seq1

Members (16): OfLcomp11233_c0_seq1, OfLcomp11233_c0_seq2, OfLcomp1484_c0_seq2, OfLcomp19185_c0_seq1, OfLcomp19185_c0_seq2, OfLcomp2074_c0_seq5, OfLcomp307070_c0_seq1, OfLcomp31472_c0_seq1, OfLcomp34_c0_seq1, OfLcomp38945_c0_seq1, OfLcomp4436_c0_seq2, OfLcomp4436_c0_seq4, OfLcomp578_c1_seq1, OfLcomp58094_c0_seq1, OfLcomp7524_c0_seq1, OfLcomp88637_c0_seq1